Inositol phosphate metabolism - Jeotgalibaca ciconiae
KEGG pathway jeh00562
Organism: Jeotgalibaca ciconiae (Prokaryotes > Bacteria > Bacilli > Jeotgalibaca)
Genes are placed on KEGG's reference pathway by orthology. The organism may not use every step.
Class: Metabolism > Carbohydrate metabolism

Reactions
- 1D-myo-Inositol 3-phosphate => myo-Inositol. 1D-myo-Inositol 3-phosphate + H2O <=> myo-Inositol + Orthophosphate (R01187, EC 3.1.3.25). Catalysed by myo-inositol-1(or 4)-monophosphatase: EJN90_11250.
- Inositol 1-phosphate => myo-Inositol. Inositol 1-phosphate + H2O <=> myo-Inositol + Orthophosphate (R01185, EC 3.1.3.25). Catalysed by myo-inositol-1(or 4)-monophosphatase: EJN90_11250.
- 2-Deoxy-5-keto-D-gluconic acid 6-phosphate => Glycerone phosphate + 3-Oxopropanoate. 2-Deoxy-5-keto-D-gluconic acid 6-phosphate <=> 3-Oxopropanoate + Glycerone phosphate (R05378, EC 4.1.2.29). Catalysed by 6-phospho-5-dehydro-2-deoxy-D-gluconate aldolase: fba (EJN90_05100).
- Glycerone phosphate => D-Glyceraldehyde 3-phosphate. D-Glyceraldehyde 3-phosphate <=> Glycerone phosphate (R01015, EC 5.3.1.1). Catalysed by triosephosphate isomerase (TIM): EJN90_00355.
- myo-Inositol 4-phosphate => myo-Inositol. myo-Inositol 4-phosphate + H2O <=> myo-Inositol + Orthophosphate (R01186, EC 3.1.3.25). Catalysed by myo-inositol-1(or 4)-monophosphatase: EJN90_11250.
